# Cysteine and methionine metabolism - Porphyromonas endodontalis
KEGG pathway pend00270
Organism: Porphyromonas endodontalis (Prokaryotes > Bacteria > Bacteroidota > Porphyromonas)
Genes are placed on KEGG's reference pathway by orthology. The organism may not use every step.
Class: Metabolism > Amino acid metabolism

Cysteine biosynthesis, methionine => cysteine (module M00609, partly present):
Step 1: L-Methionine => S-Adenosyl-L-methionine. Orthophosphate + Diphosphate + S-Adenosyl-L-methionine <=> ATP + L-Methionine + H2O (R00177, EC 2.5.1.6). Catalysed by S-adenosylmethionine synthetase: metK (LA319_01055).
Step 2: S-Adenosyl-L-methionine => S-Adenosyl-L-homocysteine. Reaction R10404. No gene is listed for this step.
Step 3: S-Adenosyl-L-homocysteine => S-Ribosyl-L-homocysteine. S-Adenosyl-L-homocysteine + H2O <=> S-Ribosyl-L-homocysteine + Adenine (R00194, EC 3.2.2.9). Catalysed by adenosylhomocysteine nucleosidase: mtnN (LA319_03060).
Step 4: S-Ribosyl-L-homocysteine => L-Homocysteine. S-Ribosyl-L-homocysteine <=> (S)-4,5-Dihydroxypentane-2,3-dione + L-Homocysteine (R01291, EC 4.4.1.21). Catalysed by S-ribosylhomocysteine lyase: LA319_03055.
Step 5: L-Homocysteine => L-Cystathionine. Reaction R10305. No gene is listed for this step.
Step 6: L-Cystathionine <=> L-Cysteine. Reaction R01001. No gene is listed for this step.

Further reactions:
* 5'-Methylthioadenosine => 5-Methylthio-D-ribose. 5'-Methylthioadenosine + H2O <=> Adenine + 5-Methylthio-D-ribose (R01401, EC 3.2.2.9). Catalysed by adenosylhomocysteine nucleosidase: mtnN.
* L-Aspartate => 4-Phospho-L-aspartate. ATP + L-Aspartate <=> ADP + 4-Phospho-L-aspartate (R00480, EC 2.7.2.4). Catalysed by aspartate kinase: LA319_07610.
* 4-Phospho-L-aspartate => L-Aspartate 4-semialdehyde. L-Aspartate 4-semialdehyde + Orthophosphate + NADP+ <=> 4-Phospho-L-aspartate + NADPH + H+ (R02291, EC 1.2.1.11). Catalysed by aspartate-semialdehyde dehydrogenase: LA319_02740.
* L-Methionine => Methanethiol. L-Methionine + H2O <=> Methanethiol + Ammonia + 2-Oxobutanoate (R00654, EC 4.4.1.11). Catalysed by methionine-gamma-lyase: megL (LA319_04550).
* 5'-Methylthioadenosine => 5'-S-Methyl-5'-thioinosine. 5'-Methylthioadenosine + H2O <=> 5'-S-Methyl-5'-thioinosine + Ammonia (R09660, EC 3.5.4.31). Catalysed by 5-methylthioadenosine/S-adenosylhomocysteine deaminase: LA319_01240.
* S-Inosyl-L-homocysteine => S-Adenosyl-L-homocysteine. S-Adenosyl-L-homocysteine + H2O <=> S-Inosyl-L-homocysteine + Ammonia (R00193, EC 3.5.4.28). Catalysed by 5-methylthioadenosine/S-adenosylhomocysteine deaminase: LA319_01240.
* 2-Oxobutanoate <=> (S)-2-Aminobutanoate. (S)-2-Aminobutanoate + 2-Oxoglutarate <=> 2-Oxobutanoate + L-Glutamate (R10991, EC 2.6.1.42). Catalysed by branched-chain amino acid aminotransferase: LA319_07205.
* L-Serine => Dehydroalanine. L-Serine <=> Dehydroalanine + H2O (R00590, EC 4.3.1.17). Catalysed by L-serine dehydratase: LA319_04705.
* O-Phospho-L-serine <=> 3-Phosphonooxypyruvate. O-Phospho-L-serine + 2-Oxoglutarate <=> 3-Phosphonooxypyruvate + L-Glutamate (R04173, EC 2.6.1.52). Catalysed by phosphoserine aminotransferase: serC (LA319_07025).
* 3-Phosphonooxypyruvate <=> 3-Phospho-D-glycerate. 3-Phospho-D-glycerate + NAD+ <=> 3-Phosphonooxypyruvate + NADH + H+ (R01513, EC 1.1.1.95). Catalysed by D-3-phosphoglycerate dehydrogenase / 2-oxoglutarate reductase: LA319_07020.
* (2R)-3-Sulfolactate <=> 3-Sulfopyruvate. (2R)-3-Sulfolactate + NAD+ <=> 3-Sulfopyruvate + NADH + H+ (R07136, EC 1.1.1.37). Catalysed by malate dehydrogenase: LA319_01880.
